Organism: Digitaria exilis
Source: MapMan bin assignment (PLAZA 5.0)

Genes assigned to this bin (10):
Dexi3A01G0015130, Dexi3B01G0015360, Dexi5A01G0020640, Dexi5A01G0033050, Dexi5B01G0020720, Dexi5B01G0033200, Dexi7A01G0003530, Dexi7A01G0003550, Dexi7B01G0004370, Dexi7B01G0004390

MapMan bin: Solute transport > carrier-mediated transport > APC superfamily > AAAP family > gamma-aminobutyric acid transporter (GAT)
Identifier: 24.2.3.4.6
Parent bin: Solute transport > carrier-mediated transport > APC superfamily > AAAP family
